Phytohormone action > signalling peptides
Solanum lycopersicum, MapMan bin assignment (MapMan store resource 539)

Identifier: 11.10
Parent bin: Phytohormone action
Child terms with annotated genes: Phytohormone action > signalling peptides > NCRP (non-cysteine-rich-peptide) category (92); Phytohormone action > signalling peptides > CRP (cysteine-rich-peptide) category (87)

Phytohormone action > signalling peptides > NCRP (non-cysteine-rich-peptide) category (92):
CLV3, LOC101244398, LOC101244788, LOC101246704, LOC101246971, LOC101247164, LOC101248440, LOC101249107, LOC101249298, LOC101249416, LOC101250763, LOC101252313, LOC101253390, LOC101253498, LOC101253604, LOC101255270, LOC101255277, LOC101257057, LOC101259524, LOC101262461, LOC101262762, LOC101262905, LOC101263076, LOC101263194, LOC101266628,
LOC101267937, LOC101268557, LOC104645948, LOC104646212, LOC104647317, PSK2, PSK3, PSK4, Solyc01g008140, Solyc01g011105, Solyc01g014100, Solyc01g098890, Solyc01g106830, Solyc01g107570, Solyc02g067550, Solyc02g087020, Solyc02g087470, Solyc02g090590, Solyc02g092890, Solyc03g025960, Solyc03g026040, Solyc03g044530, Solyc03g093075, Solyc03g098750, Solyc03g115950,
Solyc04g005240, Solyc04g051420, Solyc04g076730, Solyc04g077580, Solyc04g078010, Solyc04g081040, Solyc05g006610, Solyc05g009915, Solyc05g010000, Solyc05g050883, Solyc05g053630, Solyc06g005610, Solyc06g052020, Solyc06g069350, Solyc06g074540, Solyc06g076320, Solyc06g082020, Solyc07g006390, Solyc07g006745, Solyc07g044890, Solyc07g044900, Solyc07g053370, Solyc07g062360, Solyc07g062670, Solyc07g063000,
Solyc07g150120, Solyc08g061060, Solyc08g082780, Solyc09g061410, Solyc09g061940, Solyc09g091810, Solyc11g005845, Solyc11g006850, Solyc11g012645, Solyc12g006730, Solyc12g006740, Solyc12g006750, Solyc12g006760, Solyc12g006770, Solyc12g006780, Solyc12g062690, Solyc12g088410

Phytohormone action > signalling peptides > CRP (cysteine-rich-peptide) category (87):
LOC138339655, Solyc03g034280, Solyc11g005500, Solyc06g007460, LOC104645411, Solyc06g069790, Solyc11g072910, Solyc09g092235, Solyc05g006160, LOC101264649, Solyc02g036220, Solyc05g051545, LOC101250057, LOC101255255, Solyc06g009550, LOC104647135, Solyc10g011830, LOC101266437, Solyc08g066610, Solyc08g005620, LOC101245916, Solyc02g036180, Solyc11g017440, LOC101254978, Solyc04g078195,
Solyc03g044160, Solyc06g005230, Stig1, Solyc12g098510, Solyc02g036240, Solyc11g009040, Solyc02g080930, LOC104649482, Solyc06g007920, LOC104649377, LOC101266778, LOC101264008, LOC101248854, Solyc02g014290, Solyc04g072490, Solyc03g059070, Pto, Solyc03g121790, LOC101243937, Solyc06g053970, Solyc06g007890, LOC101247044, RSI-1, LOC101250742, LOC101259800,
LOC138347712, LOC101267026, LOC101256861, LOC104644916, Solyc03g031580, LOC101250373, LOC101262430, LOC101255400, Solyc01g059910, LOC101255275, Solyc02g080920, LOC101263163, Solyc03g116650, LOC101251815, LOC104648025, LOC101244640, Solyc07g063480, MRLK1, LOC101263243, Solyc12g010720, LOC101260098, LOC101252867, LOC101247519, Solyc12g005460, Solyc08g015940,
LOC101244537, LOC101248656, LOC101266127, LOC101251077, LOC101266518, Solyc07g008205, SN2, Solyc07g008400, Solyc12g042505, LOC101248254, Solyc06g007910, Solyc03g115710
